FABP6: predicted functional interactions
Reactome functional interaction network. Organism: Homo sapiens.

- FABP6 has a predicted functional interaction (classifier score) with SLC10A2 (0.88).